Vesicle trafficking > retrograde trafficking > protein cargo receptor activities > cargo receptor (ERV-B)
Marchantia polymorpha, MapMan bin assignment (MapMan store resource 538)

Identifier: 22.2.2.2
Parent bin: Vesicle trafficking > retrograde trafficking > protein cargo receptor activities

Genes assigned to this bin (2):
- mapoly0014s0022
- mapoly0014s0173
